Organism: Pukyongiella litopenaei SH-1, genome GCF_003008555.2 (Alphaproteobacteria); 4 of 7 orthologous groups of one pathway present.

- Dcd, dCTP deaminase (COG0717; EC 3.5.4.13): C6Y53_RS18950 (WP_106473848.1, 363 aa)
- Dut, dUTP pyrophosphatase (dUTPase) (COG0756; EC 3.6.1.23): C6Y53_RS07985 (WP_106471953.1, 151 aa)
- ThyX, Thymidylate synthase, FAD-dependent (COG1351; EC 2.1.1.148): C6Y53_RS01630 (WP_106473899.1, 302 aa)
- Tmk, Thymidylate kinase (COG0125; EC 2.7.4.9): C6Y53_RS06020 (WP_244614997.1, 185 aa)
Not found in this genome: NrdD (COG1328), Dut2 (COG4508), ThyA (COG0207)

Pathway or system: Thymidylate biosynthesis.
